One subsystem of AGORA2 Haemophilus influenzae 477, a genome-scale metabolic model of Haemophilus influenzae 477, version 2.01: 8 reactions and 4 genes.
Reactions are grouped by the subsystem they have in other AGORA2 strains.

1. 4-amino-2-methyl-5-phosphomethylpyrimidine synthetase
   5-amino-1-(5-phospho-D-ribosyl)imidazole + H2O + NAD+ => 4-Amino-2-methyl-5-phosphomethylpyrimidine + 2 Formate + 3 H+ + NADH  (cytoplasm)
   MetaNetX MNXR68362

2. phosphomethylpyrimidine kinase, EC 2.7.4.7
   4-Amino-2-methyl-5-phosphomethylpyrimidine + ATP => 2-Methyl-4-amino-5-hydroxymethylpyrimidine diphosphate + ADP  (cytoplasm)
   Genes: Haemophilus_influenzae_477__.RAST.CDS.1514
   MetaNetX MNXR69768

3. thiamine-phosphate diphosphorylase, EC 2.5.1.3
   2-Methyl-4-amino-5-hydroxymethylpyrimidine diphosphate + 4-Methyl-5-(2-phosphoethyl)-thiazole + H+ => Diphosphate + Thiamin monophosphate  (cytoplasm)
   Genes: Haemophilus_influenzae_477__.RAST.CDS.1515
   MetaNetX MNXR55960

4. thiamine-phosphate kinase, EC 2.7.4.16
   ATP + Thiamin monophosphate => ADP + Thiamine diphosphate  (cytoplasm)
   Genes: Haemophilus_influenzae_477__.RAST.CDS.140

5. hydroxyethylthiazole kinase, EC 2.7.1.50
   4-Methyl-5-(2-hydroxyethyl)-thiazole + ATP => 4-Methyl-5-(2-phosphoethyl)-thiazole + ADP + H+  (cytoplasm)
   Genes: Haemophilus_influenzae_477__.RAST.CDS.1513
   MetaNetX MNXR2946

6. hydroxymethylpyrimidine kinase (ATP), EC 2.7.1.49
   4-Amino-5-hydroxymethyl-2-methylpyrimidine + ATP => 4-Amino-2-methyl-5-phosphomethylpyrimidine + ADP + H+  (cytoplasm)
   Genes: Haemophilus_influenzae_477__.RAST.CDS.1514
   MetaNetX MNXR2985

7. thiazole phosphate synthesis
   ATP + L-cysteine + 1-deoxy-D-xylulose 5-phosphate + L-tyrosine => 4-Hydroxy-benzyl alcohol + 4-Methyl-5-(2-phosphoethyl)-thiazole + L-alanine + AMP + CO2 + H2O + H+ + Diphosphate  (cytoplasm)
   MetaNetX MNXR69971

8. Thiamin Pyrophosphokinase (Ec 2.7.6.2)
   ATP + Thiamin => AMP + H+ + Thiamine diphosphate  (cytoplasm)
   KEGG R00619; MetaNetX MNXR104886

Subsystem: Thiamine metabolism